UDP-N-acetyl-alpha-D-glucosamine biosynthesis in Psychrobacter luti

Class: Nucleotide-sugar biosynthesis. Proteins placed by automatic annotation (unreviewed entries).

Sub-pathway: UDP-N-acetyl-alpha-D-glucosamine from N-acetyl-alpha-D-glucosamine 1-phosphate
Step 1 of 1: UDP-N-acetylglucosamine diphosphorylase (EC 2.7.7.23); glucosamine-1-phosphate N-acetyltransferase (EC 2.3.1.157). Genes: glmU (FHS24_002117, A0A839TEL0)
  N-acetyl-alpha-D-glucosamine 1-phosphate + UTP + H(+) = UDP-N-acetyl-alpha-D-glucosamine + diphosphate [RHEA:13509]
  alpha-D-glucosamine 1-phosphate + acetyl-CoA = N-acetyl-alpha-D-glucosamine 1-phosphate + CoA + H(+) [RHEA:13725]
